Pathway: Non-alcoholic fatty liver disease - Bison bison bison (American bison)
KEGG pathway bbis04932
Organism: Bison bison bison (American bison) (Eukaryotes > Animals > Mammals > Artiodactyla)
Projected from a reference pathway through KEGG orthologs, so not all of it need apply to this organism.
Class: Human Diseases > Endocrine and metabolic disease

Interactions and regulation (reference wiring, genes placed by orthology)
  TNF activates TNFRSF1A.
  TNFRSF1A indirectly activates NFKB1/RELA.
  NFKB1/RELA induces expression of IL6.
  IL6 activates IL6R.
  IL6R indirectly induces expression of SOCS3.
  SOCS3 inhibits IRS1/IRS2.
  IRS1/IRS2 activates PIK3CD group (PIK3CD, PIK3CA, PIK3CB, PIK3R3, PIK3R1, 104992716 [PIK3R1_2_3]).
  PIK3CD group indirectly activates AKT2 group (AKT2, 104986245 [AKT], 104989637 [AKT], 105003597 [AKT]).
  AKT2 group inhibits GSK3A/GSK3B by phosphorylation.
  INSR activates IRS1/IRS2.
  LEP activates LEPR.
  LEPR indirectly activates PRKAA1 group (PRKAA1, PRKAA2, PRKAB2, PRKAB1, PRKAG1, PRKAG3, 105001097 [PRKAG]).
  D-Glucose activates MLXIP/MLX/MLXIPL.
  MLXIP/MLX/MLXIPL induces expression of PKLR.
  NR1H3 binds 104986307 [RXRA]/104988000 [RXRA].
  The complex of NR1H3 + 104986307 [RXRA]/104988000 [RXRA] induces expression of SREBF1.
  ADIPOQ activates ADIPOR1/ADIPOR2.
  ADIPOQ indirectly activates PPARA.
  ADIPOR1/ADIPOR2 indirectly activates PRKAA1 group.
  PPARA binds 104986307 [RXRA]/104988000 [RXRA].
  Fatty acid indirectly activates PPARA, CDC42, RAC1, TNF, ERN1 and EIF2AK3.
  Fatty acid activates FASLG.
  TNF indirectly activates MAPK9/MAPK10/MAPK8.
  MAPK9/MAPK10/MAPK8 activates ITCH by phosphorylation.
  ITCH indirectly activates CASP8.
  CASP8 activates BID.
  BID indirectly activates 104988504 [CYC]/104999778 [CYC]/105002922 [CYC].
  104988504 [CYC]/104999778 [CYC]/105002922 [CYC] indirectly activates CASP3 and CASP7.
  RAC1 activates MAP3K11.
  MAP3K11 indirectly activates MAPK9/MAPK10/MAPK8.
  MAPK9/MAPK10/MAPK8 activates FOS/JUN.
  CDC42 activates MAP3K11.
  EIF2AK3 phosphorylates EIF2S1.
  EIF2S1 activates ATF4.
  ATF4 activates DDIT3.
  DDIT3 activates BCL2L11.
  BCL2L11 activates BAX.
  ERN1 activates TRAF2 and XBP1.
  XBP1 induces expression of CEBPA.
  TRAF2 activates MAP3K5 and IKBKB.
  MAP3K5 activates MAPK9/MAPK10/MAPK8.
  IKBKB activates NFKB1/RELA.
  NFKB1/RELA induces expression of IL1A/IL1B and TNF.
  FASLG activates FAS.
  FAS indirectly activates CASP8.

Genes
  SDHA (104982907): succinate dehydrogenase [ubiquinone] flavoprotein subunit, mitochondrial [K00234; EC 1.3.5.1]
  105002322: uncharacterized protein LOC105002322 [K00235; EC 1.3.5.1]
  SDHC (104984077): succinate dehydrogenase cytochrome b560 subunit, mitochondrial [K00236]
  SDHD (104981313): succinate dehydrogenase [ubiquinone] cytochrome b small subunit, mitochondrial isoform X1 [K00237]
  104996455: cytochrome b-c1 complex subunit Rieske, mitochondrial [K00411; EC 7.1.1.8]
  104991620: ubiquinol-cytochrome c reductase cytochrome c1 subunit [K00413]
  104997238: ubiquinol-cytochrome c reductase core subunit 1 [K00414]
  104986557: ubiquinol-cytochrome c reductase core subunit 2 [K00415]
  104994337: ubiquinol-cytochrome c reductase subunit 6 [K00416]
  104983936: ubiquinol-cytochrome c reductase subunit 7 [K00417]
  104991872: ubiquinol-cytochrome c reductase subunit 8 [K00418]
  104980133: ubiquinol-cytochrome c reductase subunit 9 [K00419]
  104991884: ubiquinol-cytochrome c reductase subunit 10 [K00420]
  PIK3CD (104996058): phosphatidylinositol 4,5-bisphosphate 3-kinase catalytic subunit delta isoform [K00922; EC 2.7.1.153]
  PIK3CA (104999978): phosphatidylinositol 4,5-bisphosphate 3-kinase catalytic subunit alpha isoform [K00922; EC 2.7.1.153]
  PIK3CB (105001799): phosphatidylinositol 4,5-bisphosphate 3-kinase catalytic subunit beta isoform [K00922; EC 2.7.1.153]
  BAX (104995631): apoptosis regulator BAX [K02159]
  CASP3 (104985538): caspase-3 [K02187; EC 3.4.22.56]
  104989916: cytochrome c oxidase subunit 4 [K02263]
  104996547: cytochrome c oxidase subunit 4 [K02263]
  104990981: cytochrome c oxidase subunit 5a [K02264]
  104980817: cytochrome c oxidase subunit 5b [K02265]
  104980053: cytochrome c oxidase subunit 6a [K02266]
  104986689: cytochrome c oxidase subunit 6a [K02266]
  104994988: cytochrome c oxidase subunit 6b [K02267]
  104995249: cytochrome c oxidase subunit 6b [K02267]
  105004715: cytochrome c oxidase subunit 6b [K02267]
  105005500: cytochrome c oxidase subunit 6c [K02268]
  104985374: cytochrome c oxidase subunit 7a [K02270]
  COX7A2L (104990309): cytochrome c oxidase subunit 7a [K02270]
  104995277: cytochrome c oxidase subunit 7a [K02270]
  104999701: cytochrome c oxidase subunit 7a [K02270]
  104992608: cytochrome c oxidase subunit 7b [K02271]
  104995784: cytochrome c oxidase subunit 7b [K02271]
  105002319: cytochrome c oxidase subunit 7b [K02271]
  104982497: cytochrome c oxidase subunit 7c [K02272]
  104994451: cytochrome c oxidase subunit 7c [K02272]
  105002443: cytochrome c oxidase subunit 7c [K02272]
  105003933: cytochrome c oxidase subunit 7c [K02272]
  104987180: cytochrome c oxidase subunit 8 [K02273]
  NFKB1 (104994637): nuclear factor NF-kappa-B p105 subunit isoform X1 [K02580]
  104992716: phosphoinositide-3-kinase regulatory subunit alpha/beta/delta [K02649]
  PIK3R3 (104994333): phosphatidylinositol 3-kinase regulatory subunit gamma isoform X1 [K02649]
  PIK3R1 (104998445): phosphatidylinositol 3-kinase regulatory subunit alpha isoform X1 [K02649]
  GSK3B (104992483): glycogen synthase kinase-3 beta isoform X1 [K03083; EC 2.7.11.26]
  TNF (104983770): tumor necrosis factor isoform X1 [K03156]
  TNFRSF1A (104992338): tumor necrosis factor receptor superfamily member 1A [K03158]
  TRAF2 (104982944): TNF receptor-associated factor 2 [K03173; EC 2.3.2.27]
  EIF2S1 (104993460): eukaryotic translation initiation factor 2 subunit 1 [K03237]
  NDUFS1 (105003689): NADH-ubiquinone oxidoreductase 75 kDa subunit, mitochondrial [K03934; EC 7.1.1.2]
  NDUFS2 (104984069): NADH dehydrogenase [ubiquinone] iron-sulfur protein 2, mitochondrial [K03935; EC 7.1.1.2]
  NDUFS3 (104990360): NADH dehydrogenase [ubiquinone] iron-sulfur protein 3, mitochondrial [K03936; EC 7.1.1.2]
  NDUFS4 (105001053): NADH dehydrogenase [ubiquinone] iron-sulfur protein 4, mitochondrial [K03937]
  NDUFS5 (105004940): NADH dehydrogenase [ubiquinone] iron-sulfur protein 5 [K03938]
  NDUFS6 (105000994): NADH dehydrogenase [ubiquinone] iron-sulfur protein 6, mitochondrial [K03939]
  NDUFS7 (104991945): NADH dehydrogenase [ubiquinone] iron-sulfur protein 7, mitochondrial [K03940; EC 7.1.1.2]
  NDUFS8 (104986948): NADH dehydrogenase [ubiquinone] iron-sulfur protein 8, mitochondrial [K03941; EC 7.1.1.2]
  NDUFV1 (104986953): NADH dehydrogenase [ubiquinone] flavoprotein 1, mitochondrial [K03942; EC 7.1.1.2]
  104992940: NADH dehydrogenase [ubiquinone] flavoprotein 2, mitochondrial [K03943; EC 7.1.1.2]
  NDUFV2 (105002486): NADH dehydrogenase [ubiquinone] flavoprotein 2, mitochondrial [K03943; EC 7.1.1.2]
  NDUFV3 (104984944): NADH dehydrogenase [ubiquinone] flavoprotein 3, mitochondrial isoform X1 [K03944]
  NDUFA1 (104994319): NADH dehydrogenase [ubiquinone] 1 alpha subcomplex subunit 1 [K03945]
  105005064: NADH dehydrogenase (ubiquinone) 1 alpha subcomplex subunit 1 [K03945]
  NDUFA2 (104996211): NADH dehydrogenase [ubiquinone] 1 alpha subcomplex subunit 2 [K03946]
  NDUFA3 (104985114): NADH dehydrogenase [ubiquinone] 1 alpha subcomplex subunit 3 [K03947]
  COXFA4L2 (104988113): NADH dehydrogenase [ubiquinone] 1 alpha subcomplex subunit 4-like 2 [K03948]
  COXFA4 (104992516): cytochrome c oxidase subunit NDUFA4 [K03948]
  104998949: NADH dehydrogenase (ubiquinone) 1 alpha subcomplex subunit 4 [K03948]
  NDUFA5 (104982372): NADH dehydrogenase [ubiquinone] 1 alpha subcomplex subunit 5 isoform X1 [K03949]
  NDUFA6 (104991249): NADH dehydrogenase [ubiquinone] 1 alpha subcomplex subunit 6 [K03950]
  NDUFA7 (104979755): NADH dehydrogenase [ubiquinone] 1 alpha subcomplex subunit 7 [K03951]
  NDUFA8 (104997333): NADH dehydrogenase [ubiquinone] 1 alpha subcomplex subunit 8 [K03952]
  NDUFA9 (104992211): NADH dehydrogenase [ubiquinone] 1 alpha subcomplex subunit 9, mitochondrial [K03953]
  NDUFA10 (104991413): NADH dehydrogenase [ubiquinone] 1 alpha subcomplex subunit 10, mitochondrial [K03954]
  NDUFAB1 (104986581): acyl carrier protein, mitochondrial [K03955]
  NDUFA11 (104979718): NADH dehydrogenase [ubiquinone] 1 alpha subcomplex subunit 11 [K03956]
  NDUFB1 (104985816): NADH dehydrogenase [ubiquinone] 1 beta subcomplex subunit 1 [K03957]
  NDUFB2 (104999382): NADH dehydrogenase [ubiquinone] 1 beta subcomplex subunit 2, mitochondrial [K03958]
  NDUFB3 (105003651): NADH dehydrogenase [ubiquinone] 1 beta subcomplex subunit 3 [K03959]
  NDUFB4 (104992487): NADH dehydrogenase [ubiquinone] 1 beta subcomplex subunit 4 [K03960]
  NDUFB5 (104999985): NADH dehydrogenase [ubiquinone] 1 beta subcomplex subunit 5, mitochondrial [K03961]
  NDUFB6 (104988316): NADH dehydrogenase [ubiquinone] 1 beta subcomplex subunit 6 [K03962]
  NDUFB7 (104999881): NADH dehydrogenase [ubiquinone] 1 beta subcomplex subunit 7 [K03963]
  NDUFB8 (105002710): NADH dehydrogenase [ubiquinone] 1 beta subcomplex subunit 8, mitochondrial isoform X1 [K03964]
  NDUFB9 (104987825): NADH dehydrogenase [ubiquinone] 1 beta subcomplex subunit 9 isoform X1 [K03965]
  NDUFB10 (104993066): NADH dehydrogenase [ubiquinone] 1 beta subcomplex subunit 10 [K03966]
  NDUFC1 (104981278): NADH dehydrogenase [ubiquinone] 1 subunit C1, mitochondrial [K03967]
  NDUFC2 (104998165): NADH dehydrogenase [ubiquinone] 1 subunit C2 [K03968]
  ATF4 (104984118): cyclic AMP-dependent transcription factor ATF-4 [K04374]
  FOS (105000057): proto-oncogene c-Fos [K04379]
  IL1A (104984413): interleukin-1 alpha [K04383]
  FASLG (104995820): tumor necrosis factor ligand superfamily member 6 [K04389]
  FAS (104987521): tumor necrosis factor receptor superfamily member 6 [K04390]
  RAC1 (104992794): ras-related C3 botulinum toxin substrate 1 [K04392]
  CDC42 (104981087): cell division control protein 42 homolog [K04393]
  CASP7 (105002606): caspase-7 [K04397; EC 3.4.22.60]
  CASP8 (105003655): caspase-8 [K04398; EC 3.4.22.61]
  MAP3K11 (104987086): mitogen-activated protein kinase kinase kinase 11 [K04419; EC 2.7.11.25]
  MAP3K5 (104991715): mitogen-activated protein kinase kinase kinase 5 [K04426; EC 2.7.11.25]
  MAPK9 (104981526): mitogen-activated protein kinase 9 isoform X1 [K04440; EC 2.7.11.24]
  MAPK10 (104992939): mitogen-activated protein kinase 10 isoform X1 [K04440; EC 2.7.11.24]
  MAPK8 (104998999): mitogen-activated protein kinase 8 isoform X1 [K04440; EC 2.7.11.24]
  MAPK12 (104981967): mitogen-activated protein kinase 12 [K04441; EC 2.7.11.24]
  MAPK11 (104981977): mitogen-activated protein kinase 11 [K04441; EC 2.7.11.24]
  MAPK14 (104994938): mitogen-activated protein kinase 14 isoform X1 [K04441; EC 2.7.11.24]
  MAPK13 (104994939): mitogen-activated protein kinase 13 [K04441; EC 2.7.11.24]
  JUN (105000175): transcription factor AP-1 [K04448]
  DDIT3 (104988119): DNA damage-inducible transcript 3 protein [K04452]
  104986245: RAC-gamma serine/threonine-protein kinase-like [K04456; EC 2.7.11.1]
  104989637: RAC-alpha serine/threonine-protein kinase-like [K04456; EC 2.7.11.1]
  AKT2 (104995356): RAC-beta serine/threonine-protein kinase [K04456; EC 2.7.11.1]
  105003597: RAC-gamma serine/threonine-protein kinase [K04456; EC 2.7.11.1]
  IL1B (104984411): interleukin-1 beta [K04519]
  INSR (104979781): insulin receptor isoform X1 [K04527; EC 2.7.10.1]
  SOCS3 (105000566): suppressor of cytokine signaling 3 [K04696]
  BID (104992258): BH3-interacting domain death agonist isoform X1 [K04726]
  RELA (104987029): transcription factor p65 [K04735]
  IL6R (104987482): interleukin-6 receptor subunit alpha [K05055]
  LEPR (104996148): leptin receptor isoform X1 [K05062]
  IL6 (104987936): interleukin-6 [K05405]
  LEP (104982352): leptin [K05424]
  ITCH (104999328): E3 ubiquitin-protein ligase Itchy homolog [K05632; EC 2.3.2.26]
  IRS2 (104982211): insulin receptor substrate 2 [K07187]
  SREBF1 (104990662): sterol regulatory element-binding transcription factor 1 [K07197]
  PRKAA1 (104998527): 5'-AMP-activated protein kinase catalytic subunit alpha-1 isoform X1 [K07198; EC 2.7.11.31]
  PRKAA2 (105000165): 5'-AMP-activated protein kinase catalytic subunit alpha-2 isoform X1 [K07198; EC 2.7.11.31]
  PRKAB2 (104983718): 5'-AMP-activated protein kinase subunit beta-2 [K07199]
  PRKAB1 (104989653): 5'-AMP-activated protein kinase subunit beta-1 [K07199]
  105001097: 5'-AMP-activated protein kinase, regulatory gamma subunit [K07200]
  PRKAG1 (105001467): 5'-AMP-activated protein kinase subunit gamma-1 [K07200]
  PRKAG3 (105003858): 5'-AMP-activated protein kinase subunit gamma-3 [K07200]
  IKBKB (104993223): inhibitor of nuclear factor kappa-B kinase subunit beta isoform X1 [K07209; EC 2.7.11.10]
  PPARA (104986903): peroxisome proliferator-activated receptor alpha [K07294]
  ADIPOQ (104998631): adiponectin [K07296]
  ADIPOR1 (104981826): adiponectin receptor [K07297]
  ADIPOR2 (104992249): adiponectin receptor [K07297]
  104984098: cytochrome P450 2E1 [K07415; EC 1.14.14.-]
  104986307: retinoid X receptor alpha [K08524]
  104988000: retinoid X receptor alpha [K08524]
  PPARG (105004745): peroxisome proliferator-activated receptor gamma isoform X1 [K08530]
  NR1H3 (104990349): liver X receptor alpha [K08536]
  104988504: cytochrome c [K08738]
  104999778: cytochrome c [K08738]
  105002922: cytochrome c [K08738]
  GSK3A (104987398): glycogen synthase kinase-3 alpha [K08822; EC 2.7.11.26]
  ERN1 (105000492): serine/threonine-protein kinase/endoribonuclease IRE1 [K08852; EC 2.7.11.1, 3.1.26.-]
  EIF2AK3 (104984424): eukaryotic translation initiation factor 2-alpha kinase 3 [K08860; EC 2.7.11.1]
  XBP1 (104980220): X-box-binding protein 1 [K09027]
  CEBPA (104995397): CCAAT/enhancer binding protein (C/EBP), alpha [K09055]
  MLXIP (104989676): MAX-like protein X [K09113]
  MLX (104990434): MAX-like protein X [K09113]
  MLXIPL (104998909): MAX-like protein X [K09113]
  104987314: interleukin 8 [K10030]
  104987320: interleukin 8 [K10030]
  NDUFA12 (105001631): NADH dehydrogenase [ubiquinone] 1 alpha subcomplex subunit 12 [K11352]
  NDUFA13 (104993848): NADH dehydrogenase [ubiquinone] 1 alpha subcomplex subunit 13 [K11353]
  PKLR (104987400): pyruvate kinase PKLR isoform X1 [K12406; EC 2.7.1.40]
  TGFB1 (104995381): transforming growth factor beta-1 isoform X1 [K13375]
  IRS1 (104986454): insulin receptor substrate 1 [K16172]
  BCL2L11 (104980781): bcl-2-like protein 11 isoform X1 [K16341]
